# protein > synthesis > ribosomal protein > eukaryotic > 60S subunit > L24

Organism: Eucalyptus grandis
Source: MapMan bin assignment (MapMan 3, Phytozome 201)

Genes assigned to this bin (2):
- EUGRSUZ_J02686
- LOC104434013 (probable ribosome biogenesis protein RLP24)

Identifier: 29.2.1.2.2.24
Parent bin: protein > synthesis > ribosomal protein > eukaryotic > 60S subunit
